Glutathione biosynthesis in Acromyrmex heyeri

Class: Sulfur metabolism. Proteins placed by automatic annotation (unreviewed entries).

Sub-pathway: glutathione from L-cysteine and L-glutamate
Step 1 of 2: glutamate--cysteine ligase (EC 6.3.2.2). Genes: Gclc_2 (G6Z77_0008456, A0A836EX77), Gclc_1 (G6Z77_0008453, A0A836FDW6), Gclc_0 (G6Z77_0008452, A0A836G5B9)
  L-cysteine + L-glutamate + ATP = gamma-L-glutamyl-L-cysteine + ADP + phosphate + H(+) [RHEA:13285]
Step 2 of 2: glutathione synthase (EC 6.3.2.3). Genes: Gss_0 (G6Z77_0001691, A0A836FJC0), Gss_1 (G6Z77_0004515, A0A836GB14)
  gamma-L-glutamyl-L-cysteine + glycine + ATP = glutathione + ADP + phosphate + H(+) [RHEA:13557]

Not placed at a step:
Other members. Genes: Gclm (G6Z77_0014214, A0A836G512)
